Organism: Brettanomyces naardenensis. Proteins placed by automatic annotation (unreviewed entries).

Member: triose-phosphate isomerase (EC 5.3.1.1). Genes: BRENAR_LOCUS2202 (A0A448YKK9)
  D-glyceraldehyde 3-phosphate = dihydroxyacetone phosphate [RHEA:18585]
Member: phosphoenolpyruvate carboxykinase (ATP) (EC 4.1.1.49). Genes: BRENAR_LOCUS951 (A0A448YH55)
  oxaloacetate + ATP = phosphoenolpyruvate + ADP + CO2 [RHEA:18617]
Member: pyruvate carboxylase (EC 6.4.1.1). Genes: BRENAR_LOCUS3621 (A0A448YPL7)
  hydrogencarbonate + pyruvate + ATP = oxaloacetate + ADP + phosphate + H(+) [RHEA:20844]

Pathway: gluconeogenesis (carbohydrate biosynthesis) in Brettanomyces naardenensis.
